L-arginine biosynthesis in Suttonella indologenes

Class: Amino-acid biosynthesis. Proteins placed by automatic annotation (unreviewed entries).

Sub-pathway: N(2)-acetyl-L-ornithine from L-glutamate
Step 1 of 4: amino-acid N-acetyltransferase (EC 2.3.1.1). Genes: argA (NCTC10717_02339, A0A380N276)
  L-glutamate + acetyl-CoA = N-acetyl-L-glutamate + CoA + H(+) [RHEA:24292]
Step 2 of 4: acetylglutamate kinase (EC 2.7.2.8). Genes: argB (NCTC10717_01972, A0A380N2U0)
  N-acetyl-L-glutamate + ATP = N-acetyl-L-glutamyl 5-phosphate + ADP [RHEA:14629]
Step 3 of 4: N-acetyl-gamma-glutamyl-phosphate reductase (EC 1.2.1.38). Genes: argC (NCTC10717_01450, A0A380N105)
  N-acetyl-L-glutamate 5-semialdehyde + phosphate + NADP(+) = N-acetyl-L-glutamyl 5-phosphate + NADPH + H(+) [RHEA:21588]
Step 4 of 4: acetylornithine transaminase (EC 2.6.1.11). Genes: argD (NCTC10717_01442, A0A380MZW5)
  N(2)-acetyl-L-ornithine + 2-oxoglutarate = N-acetyl-L-glutamate 5-semialdehyde + L-glutamate [RHEA:18049]

Sub-pathway: carbamoyl phosphate from bicarbonate
Step 1 of 1: carbamoyl-phosphate synthase (glutamine-hydrolyzing) (EC 6.3.5.5). Genes: carA (NCTC10717_00494, A0A380ML56)
  hydrogencarbonate + L-glutamine + 2 ATP + H2O = carbamoyl phosphate + L-glutamate + 2 ADP + phosphate + 2 H(+) [RHEA:18633]
  L-glutamine + H2O = L-glutamate + NH4(+) [RHEA:15889]
Step 1 of 1: carbamoyl-phosphate synthase (glutamine-hydrolyzing) (EC 6.3.5.5); carbamoyl-phosphate synthase (ammonia) (EC 6.3.4.16). Genes: carB (NCTC10717_00498, A0A380MMY2)
  hydrogencarbonate + L-glutamine + 2 ATP + H2O = carbamoyl phosphate + L-glutamate + 2 ADP + phosphate + 2 H(+) [RHEA:18633]
  hydrogencarbonate + NH4(+) + 2 ATP = carbamoyl phosphate + 2 ADP + phosphate + 2 H(+) [RHEA:18029]

Sub-pathway: L-arginine from L-ornithine and carbamoyl phosphate
Step 2 of 3: argininosuccinate synthase (EC 6.3.4.5). Genes: argG (NCTC10717_01136, A0A380MVZ1)
  L-citrulline + L-aspartate + ATP = 2-(N(omega)-L-arginino)succinate + AMP + diphosphate + H(+) [RHEA:10932]
Step 3 of 3: argininosuccinate lyase (EC 4.3.2.1). Genes: argH (NCTC10717_01527, A0A380MYG0)
  2-(N(omega)-L-arginino)succinate = fumarate + L-arginine [RHEA:24020]
